One subsystem of EMBL GEMs Microbispora rosea ATCC 12950, a genome-scale metabolic model of Microbispora rosea ATCC 12950: 4 reactions and 2 genes.
The model file names no subsystems; reactions are grouped by the subsystem or pathway that their identifiers have in BiGG, VMH, KEGG or MetaCyc, so a group may be only a fragment of its pathway.

reaction | equation | compartment | EC | gene rule | PMID
Nicotinate-mononucleotide adenylyltransferase | ATP + Deamino-NAD+ + L-Glutamine + H2O => AMP + L-Glutamate + H+ + Nicotinamide adenine dinucleotide + Diphosphate | cytosol | 6.3.5.1 | WP_076431904.1 | -
Nicotinamide ribonucleotide phosphohydrolase | H2O + NMN => Phosphate + N Ribosylnicotinamide C11H15N2O5 | cytosol | 3.1.3.5 | WP_076435242.1 | -
Nucleotide phosphatase | H+ + Nicotinate + Alpha-D-Ribose 1-phosphate => Phosphate + Nicotinate D-ribonucleoside | cytosol | 2.4.2.1 | - | -
Nicotinate D-ribonucleotide synthase (ATP) | ATP + Nicotinate D-ribonucleoside => ADP + H+ + Nicotinate D-ribonucleotide | cytosol | 2.7.1.173 | WP_076435242.1 | -

Genes: WP_076431904.1, WP_076435242.1

Subsystem: NAD Metabolism